A KEGG organism pathway
Organism: Carlito syrichta (Philippine tarsier) (Eukaryotes > Animals > Mammals > Primates)
The steps and any description are KEGG's general ones. This genome's genes are matched to them by orthology.

[Interactions and regulation (reference wiring, genes placed by orthology)]
  TNF activates TNFRSF1A.
  TNFRSF1A activates TRADD.
  TNFRSF1A dissociates from BAG4.
  TRAF2/TRAF5 activates MAP3K7, MAP3K14 and BIRC3/103251546 [BIRC2_3].
  BIRC3/103251546 [BIRC2_3] ubiquitinates RIPK1.
  RIPK1 activates IKBKG.
  MAP3K7 phosphorylates MAP2K4/MAP2K7, MAP2K3/103254297 [MAP2K6] and IKBKB.
  MAP2K3/103254297 [MAP2K6] phosphorylates MAPK11 group (MAPK11, MAPK12, MAPK14, MAPK13).
  MAPK11 group acts indirectly on RPS6KA5.
  RPS6KA5 activates CREB1 group (CREB1, CREB3L3, CREB3L4, CREB3L2, CREB3L1, CREB3, ATF2, ATF4, CREB5, ATF6B).
  MAP2K4/MAP2K7 phosphorylates MAPK9/MAPK10/MAPK8.
  MAPK9/MAPK10/MAPK8 acts indirectly on JUN/FOS.
  MAPK9/MAPK10/MAPK8 activates ITCH by phosphorylation.
  ITCH inhibits CFLAR.
  CFLAR inhibits CASP8/CASP10.
  CASP8/CASP10 activates CASP7 and 103257846 [CASP3].
  IKBKB phosphorylates NFKBIA.
  NFKBIA dissociates from RELA/NFKB1.
  RELA/NFKB1 induces expression of CFLAR.
  MAP3K14 phosphorylates CHUK.
  MAP3K5 activates MAP2K4/MAP2K7.
  MAP3K8 activates MAP2K4/MAP2K7.
  MAP3K8 phosphorylates MAP2K1.
  MAP2K1 phosphorylates MAPK1/MAPK3.
  MAPK1/MAPK3 acts indirectly on RPS6KA5.
  RIPK1 binds RIPK3.
  RIPK3 phosphorylates MLKL.
  MLKL activates PGAM5.
  RIPK1 activates FADD by phosphorylation.
  FADD activates CASP8/CASP10.
  PGAM5 activates DNM1L by dephosphorylation.
  TNF/LTA activates TNFRSF1B.
  TNFRSF1B activates TRAF2 and DAB2IP.
  TNFRSF1B indirectly activates IRF1.
  TRAF2 activates PIK3CD group (PIK3CD, PIK3CA, PIK3CB, PIK3R1, PIK3R3), MAP3K14 and BIRC3/103251546 [BIRC2_3].
  MAP3K14 phosphorylates IKBKG/IKBKB/CHUK.
  IKBKG/IKBKB/CHUK phosphorylates NFKBIA.
  PIK3CD group acts indirectly on AKT1/AKT2/103254239 [AKT] (phosphorylation).
  BIRC3/103251546 [BIRC2_3] activates RIPK1.
  RIPK1 activates MAP2K3.
  MAP2K3 phosphorylates MAPK11 group.
  DAB2IP acts indirectly on MAPK9/MAPK10/MAPK8.
  MAPK9/MAPK10/MAPK8 phosphorylates JUN.
  IRF1 induces expression of IFNB1.

[Genes]
  PIK3CD (103251553): phosphatidylinositol 4,5-bisphosphate 3-kinase catalytic subunit delta isoform isoform X1 [K00922; EC 2.7.1.153]
  PIK3CA (103266233): phosphatidylinositol 4,5-bisphosphate 3-kinase catalytic subunit alpha isoform [K00922; EC 2.7.1.153]
  PIK3CB (103276054): phosphatidylinositol 4,5-bisphosphate 3-kinase catalytic subunit beta isoform isoform X2 [K00922; EC 2.7.1.153]
  103277140: stromelysin-1 [K01394; EC 3.4.24.17]
  MMP9 (103260266): matrix metalloproteinase-9 [K01403; EC 3.4.24.35]
  103257846: caspase-3 [K02187; EC 3.4.22.56]
  FADD (103262441): FAS-associated death domain protein [K02373]
  NFKB1 (103274648): nuclear factor NF-kappa-B p105 subunit isoform X1 [K02580]
  PIK3R1 (103262537): phosphatidylinositol 3-kinase regulatory subunit alpha isoform X2 [K02649]
  PIK3R3 (103272136): phosphatidylinositol 3-kinase regulatory subunit gamma isoform X2 [K02649]
  RIPK1 (103272007): receptor-interacting serine/threonine-protein kinase 1 [K02861; EC 2.7.11.1]
  TNF (103270149): tumor necrosis factor [K03156]
  TNFRSF1A (103250566): tumor necrosis factor receptor superfamily member 1A [K03158]
  TRADD (103269228): tumor necrosis factor receptor type 1-associated DEATH domain protein isoform X2 [K03171]
  TRAF1 (103258026): TNF receptor-associated factor 1 isoform X1 [K03172]
  TRAF2 (103252426): TNF receptor-associated factor 2 [K03173; EC 2.3.2.27]
  TRAF3 (103250762): TNF receptor-associated factor 3 isoform X1 [K03174]
  MAP2K1 (103277453): dual specificity mitogen-activated protein kinase kinase 1 [K04368; EC 2.7.12.2]
  MAPK1 (103265435): mitogen-activated protein kinase 1 isoform X1 [K04371; EC 2.7.11.24]
  MAPK3 (103274188): mitogen-activated protein kinase 3 [K04371; EC 2.7.11.24]
  ATF4 (103267309): cyclic AMP-dependent transcription factor ATF-4 isoform X2 [K04374]
  FOS (103266527): proto-oncogene c-Fos [K04379]
  FAS (103273943): tumor necrosis factor receptor superfamily member 6 [K04390]
  CASP7 (103252552): caspase-7 isoform X1 [K04397; EC 3.4.22.60]
  CASP8 (103273365): caspase-8 [K04398; EC 3.4.22.61]
  CASP10 (103273364): caspase-10 [K04400; EC 3.4.22.63]
  TAB2 (103254079): TGF-beta-activated kinase 1 and MAP3K7-binding protein 2 [K04404]
  MAP3K8 (103276430): mitogen-activated protein kinase kinase kinase 8 [K04415; EC 2.7.11.25]
  MAP3K5 (103256327): mitogen-activated protein kinase kinase kinase 5 [K04426; EC 2.7.11.25]
  MAP3K7 (103259721): mitogen-activated protein kinase kinase kinase 7 isoform X2 [K04427; EC 2.7.11.25]
  MAP2K4 (103274589): dual specificity mitogen-activated protein kinase kinase 4 isoform X1 [K04430; EC 2.7.12.2]
  MAP2K7 (103251143): dual specificity mitogen-activated protein kinase kinase 7 [K04431; EC 2.7.12.2]
  MAP2K3 (103264569): dual specificity mitogen-activated protein kinase kinase 3 [K04432; EC 2.7.12.2]
  103254297: LOW QUALITY PROTEIN: dual specificity mitogen-activated protein kinase kinase 6 [K04433; EC 2.7.12.2]
  MAPK9 (103252280): mitogen-activated protein kinase 9 isoform X1 [K04440; EC 2.7.11.24]
  MAPK10 (103255312): mitogen-activated protein kinase 10 isoform X1 [K04440; EC 2.7.11.24]
  MAPK8 (103272968): mitogen-activated protein kinase 8 isoform X5 [K04440; EC 2.7.11.24]
  MAPK11 (103249454): mitogen-activated protein kinase 11 [K04441; EC 2.7.11.24]
  MAPK12 (103249455): mitogen-activated protein kinase 12 [K04441; EC 2.7.11.24]
  MAPK14 (103263391): mitogen-activated protein kinase 14 [K04441; EC 2.7.11.24]
  MAPK13 (103263392): mitogen-activated protein kinase 13 [K04441; EC 2.7.11.24]
  RPS6KA5 (103266841): ribosomal protein S6 kinase alpha-5 [K04445; EC 2.7.11.1]
  JUN (103274529): transcription factor AP-1 [K04448]
  ATF2 (103264952): cyclic AMP-dependent transcription factor ATF-2 isoform X1 [K04450]
  103254239: RAC-gamma serine/threonine-protein kinase [K04456; EC 2.7.11.1]
  AKT1 (103257728): LOW QUALITY PROTEIN: RAC-alpha serine/threonine-protein kinase [K04456; EC 2.7.11.1]
  AKT2 (103263958): RAC-beta serine/threonine-protein kinase [K04456; EC 2.7.11.1]
  MAP3K14 (103262848): mitogen-activated protein kinase kinase kinase 14 [K04466; EC 2.7.11.25]
  CHUK (103263189): inhibitor of nuclear factor kappa-B kinase subunit alpha [K04467; EC 2.7.11.10]
  IL1B (103259440): interleukin-1 beta [K04519]
  SOCS3 (103272928): suppressor of cytokine signaling 3 [K04696]
  CFLAR (103273363): CASP8 and FADD-like apoptosis regulator [K04724]
  103273297: E3 ubiquitin-protein ligase XIAP [K04725; EC 2.3.2.27]
  NFKBIA (103273993): NF-kappa-B inhibitor alpha [K04734]
  RELA (103252103): transcription factor p65 [K04735]
  TNFRSF1B (103276043): tumor necrosis factor receptor superfamily member 1B [K05141]
  IL18R1 (103267175): interleukin-18 receptor 1 [K05173]
  IL6 (103268608): interleukin-6 [K05405]
  IFNB1 (103260915): interferon beta [K05415]
  LIF (103258506): leukemia inhibitory factor [K05419]
  CSF2 (103270135): granulocyte-macrophage colony-stimulating factor [K05427]
  IL15 (103271555): interleukin-15 isoform X1 [K05433]
  VEGFD (103267007): vascular endothelial growth factor C/D [K05449]
  VEGFC (103268019): vascular endothelial growth factor C/D [K05449]
  CSF1 (103269079): macrophage colony-stimulating factor 1 [K05453]
  LTA (103270148): lymphotoxin-alpha [K05468]
  CXCL1 (103261912): growth-regulated alpha protein [K05505]
  103254744: C-X-C motif chemokine 6-like [K05506]
  CX3CL1 (103270507): fractalkine isoform X2 [K05508]
  ITCH (103270082): E3 ubiquitin-protein ligase Itchy homolog isoform X1 [K05632; EC 2.3.2.26]
  CREB1 (103252293): cyclic AMP-responsive element-binding protein 1 isoform X1 [K05870]
  JAG1 (103261980): protein jagged-1 [K06052]
  ADAM17 (103273750): disintegrin and metalloproteinase domain-containing protein 17 isoform X1 [K06059; EC 3.4.24.86]
  ICAM1 (103262952): intercellular adhesion molecule 1 [K06490]
  SELE (103263683): E-selectin [K06494]
  VCAM1 (103267098): vascular cell adhesion protein 1 isoform X1 [K06527]
  IKBKB (103256847): inhibitor of nuclear factor kappa-B kinase subunit beta isoform X1 [K07209; EC 2.7.11.10]
  IKBKG (103255498): NF-kappa-B essential modulator [K07210]
  MMP14 (103267686): matrix metalloproteinase-14 isoform X1 [K07763; EC 3.4.24.80]
  CYLD (103259335): ubiquitin carboxyl-terminal hydrolase CYLD [K08601; EC 3.4.19.12]
  RIPK3 (103272227): receptor-interacting serine/threonine-protein kinase 3 [K08847; EC 2.7.11.1]
  MLKL (103270191): mixed lineage kinase domain-like protein [K08849; EC 2.7.11.1]
  JUNB (103251535): transcription factor jun-B isoform X1 [K09028]
  CREB5 (103273492): cyclic AMP-responsive element-binding protein 5 isoform X2 [K09047]
  CREB3L3 (103249547): LOW QUALITY PROTEIN: cyclic AMP-responsive element-binding protein 3-like protein 3 [K09048]
  CREB3L4 (103252136): cyclic AMP-responsive element-binding protein 3-like protein 4 [K09048]
  CREB3L2 (103257302): cyclic AMP-responsive element-binding protein 3-like protein 2 [K09048]
  CREB3L1 (103263755): cyclic AMP-responsive element-binding protein 3-like protein 1 [K09048]
  CREB3 (103265465): cyclic AMP-responsive element-binding protein 3 isoform X1 [K09048]
  ATF6B (103271306): cyclic AMP-dependent transcription factor ATF-6 beta isoform X3 [K09049]
  IRF1 (103259254): interferon regulatory factor 1 isoform X1 [K09444]
  BAG4 (103274949): BCL2-associated athanogene 4 [K09558]
  TRAF5 (103260228): TNF receptor-associated factor 5 isoform X2 [K09849]
  NOD2 (103259334): nucleotide-binding oligomerization domain-containing protein 2 [K10165]
  TNFAIP3 (103268872): tumor necrosis factor alpha-induced protein 3 [K11859; EC 3.4.19.12]
  PTGS2 (103275362): prostaglandin G/H synthase 2 [K11987; EC 1.14.99.1]
  CCL5 (103265808): C-C motif chemokine 5 [K12499]
  CXCL10 (103271589): C-X-C motif chemokine 10 [K12671]
  TAB3 (103261330): TGF-beta-activated kinase 1 and MAP3K7-binding protein 3 [K12793]
  103264824: C-C motif chemokine 2 [K14624]
  CCL20 (103276792): C-C motif chemokine 20 isoform X1 [K14625]
  PGAM5 (103251125): serine/threonine-protein phosphatase PGAM5, mitochondrial [K15637; EC 3.1.3.16]
  BIRC3 (103251545): baculoviral IAP repeat-containing protein 3 [K16060]
  103251546: baculoviral IAP repeat-containing protein 2 [K16060]
  EDN1 (103254108): endothelin-1 [K16366]
  DNM1L (103276338): dynamin-1-like protein [K17065; EC 3.6.5.5]
  DAB2IP (103259131): disabled homolog 2-interacting protein [K19901]
  FRMD8 (103250195): FERM domain-containing protein 8 [K23972]

This pathway is TNF signaling pathway - Carlito syrichta (Philippine tarsier).
KEGG pathway csyr04668
Class: Environmental Information Processing > Signal transduction
